Protein glycosylation in Anaeromyces robustus

Class: Protein modification. Proteins placed by automatic annotation (unreviewed entries).

Member: dolichyldiphosphatase (EC 3.6.1.43). Genes: BCR32DRAFT_264603 (A0A1Y1XNA9)
  a di-trans,poly-cis-dolichyl diphosphate + H2O = a di-trans,poly-cis-dolichyl phosphate + phosphate + H(+) [RHEA:14385]
Member: dolichyl-phosphate-mannose--protein mannosyltransferase (EC 2.4.1.109). Genes: BCR32DRAFT_244609 (A0A1Y1X817), BCR32DRAFT_277740 (A0A1Y1XED2), BCR32DRAFT_263858 (A0A1Y1XQF4)
  a di-trans,poly-cis-dolichyl beta-D-mannosyl phosphate + L-seryl-[protein] = 3-O-(alpha-D-mannosyl)-L-seryl-[protein] + a di-trans,poly-cis-dolichyl phosphate + H(+) [RHEA:17377]
  a di-trans,poly-cis-dolichyl beta-D-mannosyl phosphate + L-threonyl-[protein] = 3-O-(alpha-D-mannosyl)-L-threonyl-[protein] + a di-trans,poly-cis-dolichyl phosphate + H(+) [RHEA:53396]
Member: dolichyl-phosphate beta-D-mannosyltransferase (EC 2.4.1.83). Genes: BCR32DRAFT_276295 (A0A1Y1XI19)
  a di-trans,poly-cis-dolichyl phosphate + GDP-alpha-D-mannose = a di-trans,poly-cis-dolichyl beta-D-mannosyl phosphate + GDP [RHEA:21184]
Member: dolichyl-diphosphooligosaccharide--protein glycotransferase (EC 2.4.99.18). Genes: BCR32DRAFT_295825 (A0A1Y1WUC5)
  a di-trans,poly-cis-dolichyl diphosphooligosaccharide + L-asparaginyl-[protein] = N(4)-(oligosaccharide-(1->4)-N-acetyl-beta-D-glucosaminyl-(1->4)-N-acetyl-beta-D-glucosaminyl)-L-asparaginyl-[protein] + a di-trans,poly-cis-dolichyl diphosphate + H(+) [RHEA:22980]
Member: GDP-Man:Man2GlcNAc2-PP-dolichol alpha-1,6-mannosyltransferase (EC 2.4.1.257); GDP-Man:Man1GlcNAc2-PP-dolichol alpha-1,3-mannosyltransferase (EC 2.4.1.132). Genes: BCR32DRAFT_236597 (A0A1Y1WS41)
  an alpha-D-Man-(1->3)-beta-D-Man-(1->4)-beta-D-GlcNAc-(1->4)-alpha-D-GlcNAc-diphospho-di-trans,poly-cis-dolichol + GDP-alpha-D-mannose = an alpha-D-Man-(1->3)-[alpha-D-Man-(1->6)]-beta-D-Man-(1->4)-beta-D-GlcNAc-(1->4)-alpha-D-GlcNAc-diphospho-di-trans,poly-cis-dolichol + GDP + H(+) [RHEA:29519]
  a beta-D-Man-(1->4)-beta-D-GlcNAc-(1->4)-alpha-D-GlcNAc-diphospho-di-trans,poly-cis-dolichol + GDP-alpha-D-mannose = an alpha-D-Man-(1->3)-beta-D-Man-(1->4)-beta-D-GlcNAc-(1->4)-alpha-D-GlcNAc-diphospho-di-trans,poly-cis-dolichol + GDP + H(+) [RHEA:29515]
Member: GDP-Man:Man3GlcNAc2-PP-dolichol alpha-1,2-mannosyltransferase (EC 2.4.1.131). Genes: BCR32DRAFT_329553 (A0A1Y1WRX8)
  an alpha-D-Man-(1->3)-[alpha-D-Man-(1->6)]-beta-D-Man-(1->4)-beta-D-GlcNAc-(1->4)-alpha-D-GlcNAc-diphospho-di-trans,poly-cis-dolichol + 2 GDP-alpha-D-mannose = an alpha-D-Man-(1->2)-alpha-D-Man-(1->2)-alpha-D-Man-(1->3)-[alpha-D-Man-(1->6)]-beta-D-Man-(1->4)-beta-D-GlcNAc-(1->4)-alpha-D-GlcNAc-diphospho-di-trans,poly-cis-dolichol + 2 GDP + 2 H(+) [RHEA:29523]
Member: dolichyl-P-Man:Man5GlcNAc2-PP-dolichol alpha-1,3-mannosyltransferase (EC 2.4.1.258). Genes: BCR32DRAFT_296434 (A0A1Y1WRJ0)
  an alpha-D-Man-(1->2)-alpha-D-Man-(1->2)-alpha-D-Man-(1->3)-[alpha-D-Man-(1->6)]-beta-D-Man-(1->4)-beta-D-GlcNAc-(1->4)-alpha-D-GlcNAc-diphospho-di-trans,poly-cis-dolichol + a di-trans,poly-cis-dolichyl beta-D-mannosyl phosphate = an alpha-D-Man-(1->2)-alpha-D-Man-(1->2)-alpha-D-Man-(1->3)-[alpha-D-Man-(1->3)-alpha-D-Man-(1->6)]-beta-D-Man-(1->4)-beta-D-GlcNAc-(1->4)-alpha-D-GlcNAc-diphospho-di-trans,poly-cis-dolichol + a di-trans,poly-cis-dolichyl phosphate + H(+) [RHEA:29527]
Member: dolichyl-P-Man:Man7GlcNAc2-PP-dolichol alpha-1,6-mannosyltransferase (EC 2.4.1.260). Genes: BCR32DRAFT_329382 (A0A1Y1WS68)
  an alpha-D-Man-(1->2)-alpha-D-Man-(1->2)-alpha-D-Man-(1->3)-[alpha-D-Man-(1->2)-alpha-D-Man-(1->3)-alpha-D-Man-(1->6)]-beta-D-Man-(1->4)-beta-D-GlcNAc-(1->4)-alpha-D-GlcNAc-diphospho-di-trans,poly-cis-dolichol + a di-trans,poly-cis-dolichyl beta-D-mannosyl phosphate = an alpha-D-Man-(1->2)-alpha-D-Man-(1->2)-alpha-D-Man-(1->3)-[alpha-D-Man-(1->2)-alpha-D-Man-(1->3)-[alpha-D-Man-(1->6)]-alpha-D-Man-(1->6)]-beta-D-Man-(1->4)-beta-D-GlcNAc-(1->4)-alpha-D-GlcNAc-diphospho-di-trans,poly-cis-dolichol + a di-trans,poly-cis-dolichyl phosphate + H(+) [RHEA:29535]
Member: ditrans,polycis-polyprenyl diphosphate synthase [(2E,6E)-farnesyl diphosphate specific] (EC 2.5.1.87). Genes: BCR32DRAFT_326756 (A0A1Y1XA60)
  n isopentenyl diphosphate + (2E,6E)-farnesyl diphosphate = a di-trans,poly-cis-polyprenyl diphosphate + n diphosphate [RHEA:53008]
Member: dolichyl-phosphate-mannose--protein mannosyltransferase (EC 2.4.1.109). Genes: BCR32DRAFT_231788 (A0A1Y1XA26), BCR32DRAFT_292417 (A0A1Y1XAM9), BCR32DRAFT_276511 (A0A1Y1XHP3)
  a di-trans,poly-cis-dolichyl beta-D-mannosyl phosphate + L-threonyl-[protein] = 3-O-(alpha-D-mannosyl)-L-threonyl-[protein] + a di-trans,poly-cis-dolichyl phosphate + H(+) [RHEA:53396]
  a di-trans,poly-cis-dolichyl beta-D-mannosyl phosphate + L-seryl-[protein] = 3-O-(alpha-D-mannosyl)-L-seryl-[protein] + a di-trans,poly-cis-dolichyl phosphate + H(+) [RHEA:17377]
Other members. Genes: BCR32DRAFT_250148 (A0A1Y1WBX8), BCR32DRAFT_211255 (A0A1Y1WC68), BCR32DRAFT_329514 (A0A1Y1WRE6), BCR32DRAFT_245060 (A0A1Y1X5V5), BCR32DRAFT_160702 (A0A1Y1XBG2), BCR32DRAFT_201723 (A0A1Y1XDS5), BCR32DRAFT_230510 (A0A1Y1XFZ1), BCR32DRAFT_325458 (A0A1Y1XI24), BCR32DRAFT_216146 (A0A1Y1XL73), BCR32DRAFT_324607 (A0A1Y1XN36), BCR32DRAFT_289346 (A0A1Y1XNR1)
